# Sesquiterpenoid and triterpenoid biosynthesis - Haloarcula sp. JP-L23
KEGG pathway halj00909
Organism: Haloarcula sp. JP-L23 (Prokaryotes > Archaea > Methanobacteriota > Haloarcula)
Genes are placed on KEGG's reference pathway by orthology. The organism may not use every step.
Class: Metabolism > Metabolism of terpenoids and polyketides

[Reactions]
  trans,trans-Farnesyl diphosphate => Presqualene diphosphate. 2 trans,trans-Farnesyl diphosphate <=> Diphosphate + Presqualene diphosphate (R00702, EC 2.5.1.21). Catalysed by farnesyl-diphosphate farnesyltransferase: G9465_15135.
  Presqualene diphosphate => Squalene. Presqualene diphosphate + NADPH + H+ <=> Diphosphate + Squalene + NADP+ (R02872, EC 2.5.1.21). Catalysed by farnesyl-diphosphate farnesyltransferase: G9465_15135.
  Squalene <=> Diploptene (R07322, EC 5.4.99.17). Catalysed by squalene-hopene/tetraprenyl-beta-curcumene cyclase: G9465_03285.
  Squalene => Diplopterol. Squalene + H2O <=> Diplopterol (R07323, EC 4.2.1.129). Catalysed by squalene-hopene/tetraprenyl-beta-curcumene cyclase: G9465_03285.
